# Drug metabolism - cytochrome P450 - Cydia strobilella (spruce-seed moth)
KEGG pathway cstb00982
Organism: Cydia strobilella (spruce-seed moth) (Eukaryotes > Animals > Insects > Lepidoptera)
Derived from the reference map by orthology, which does not show that the pathway is active here.
Class: Metabolism > Xenobiotics biodegradation and metabolism

Reactions:
  Morphine (BAN) => Morphine-3-glucuronide. Morphine + UDP-glucuronate <=> Morphine-3-glucuronide + UDP (R08262, EC 2.4.1.17). Catalysed by glucuronosyltransferase: 134742180, 134743957, 134743958, 134744274, 134745578, 134745579, 134745580, 134745619, 134745621, 134745622, 134746020, 134746082, UGT46A2 (134746094), 134746198, 134746289, 134747837, 134747838, UGT44A1 (134747839), 134747928, 134747929, Ugt2 (134748297), UGT47A1 (134748608), 134748903, 134748904, 134748910, 134750679, 134750793, UGT41A1 (134752295), 134755481, 134755748, 134755757.
  Morphine (BAN) => Morphine-6-glucuronide. Morphine + UDP-glucuronate <=> Morphine-6-glucuronide + UDP (R08263, EC 2.4.1.17). Catalysed by glucuronosyltransferase: 134742180, 134743957, 134743958, 134744274, 134745578, 134745579, 134745580, 134745619, 134745621, 134745622, 134746020, 134746082, UGT46A2, 134746198, 134746289, 134747837, 134747838, UGT44A1, 134747928, 134747929, Ugt2, UGT47A1, 134748903, 134748904, 134748910, 134750679, 134750793, UGT41A1, 134755481, 134755748, 134755757.
  Codeine (USP) => Codeine-6-glucuronide. UDP-glucuronate + Codeine <=> UDP + Codeine-6-glucuronide (R08261, EC 2.4.1.17). Catalysed by glucuronosyltransferase: 134742180, 134743957, 134743958, 134744274, 134745578, 134745579, 134745580, 134745619, 134745621, 134745622, 134746020, 134746082, UGT46A2, 134746198, 134746289, 134747837, 134747838, UGT44A1, 134747928, 134747929, Ugt2, UGT47A1, 134748903, 134748904, 134748910, 134750679, 134750793, UGT41A1, 134755481, 134755748, 134755757.
  Aldophosphamide => 4-Glutathionyl cyclophosphamide. Aldophosphamide + Glutathione <=> 4-Glutathionyl cyclophosphamide + H2O (R08280, EC 2.5.1.18). Catalysed by glutathione S-transferase: 134741721, 134742524, 134742916, 134742917, 134745170, GSTo1 (134745175), GSTt1 (134746232), GSTe6 (134748736), 134749278, 134749308, 134749697, gfzf (134750128), 134750405, GSTo3 (134752173), GSTd1 (134752624), 134753228, 134753249, 134755452; prostaglandin-H2 D-isomerase / glutathione transferase: 134746509, 134746510, 134746527, 134755478.
  Aldophosphamide => Alcophosphamide. Aldophosphamide + NADH + H+ <=> Alcophosphamide + NAD+ (R08281, EC 1.1.1.1). Catalysed by S-(hydroxymethyl)glutathione dehydrogenase / alcohol dehydrogenase: Fdh (134745552).
  2-Phenyl-1,3-propanediol monocarbamate => 3-Carbamoyl-2-phenylpropionaldehyde. 2-Phenyl-1,3-propanediol monocarbamate + NAD+ <=> 3-Carbamoyl-2-phenylpropionaldehyde + NADH + H+ (R08306, EC 1.1.1.1). Catalysed by S-(hydroxymethyl)glutathione dehydrogenase / alcohol dehydrogenase: Fdh.
  4-Hydroxy-5-phenyltetrahydro-1,3-oxazin-2-one => 5-Phenyl-1,3-oxazinane-2,4-dione. 4-Hydroxy-5-phenyltetrahydro-1,3-oxazin-2-one + NAD+ <=> 5-Phenyl-1,3-oxazinane-2,4-dione + NADH + H+ (R08310, EC 1.1.1.1). Catalysed by S-(hydroxymethyl)glutathione dehydrogenase / alcohol dehydrogenase: Fdh.
  Didemethylcitalopram => Citalopram aldehyde. Didemethylcitalopram + H2O + Oxygen <=> Citalopram aldehyde + Ammonia + Hydrogen peroxide (R08348, EC 1.4.3.4). Catalysed by monoamine oxidase: shps (134755615).
  Demethylcitalopram => Citalopram aldehyde. Demethylcitalopram + Oxygen + H2O <=> Citalopram aldehyde + Methylamine + Hydrogen peroxide (R08347, EC 1.4.3.4). Catalysed by monoamine oxidase: shps.
  Citalopram (USP/INN) => Citalopram aldehyde. Citalopram + Oxygen + H2O <=> Citalopram aldehyde + Dimethylamine + Hydrogen peroxide (R08346, EC 1.4.3.4). Catalysed by monoamine oxidase: shps.
